Glycerol degradation via glycerol kinase pathway in Companilactobacillus paralimentarius DSM 13238 = JCM 10415

Class: Polyol metabolism. Proteins placed by automatic annotation (unreviewed entries).

Sub-pathway: sn-glycerol 3-phosphate from glycerol
Step 1 of 1: glycerol kinase (EC 2.7.1.30). Genes: glpK (FD33_GL002181, A0A0R1PR20), glpK (FD33_GL002180, A0A0R1PV93)
  glycerol + ATP = sn-glycerol 3-phosphate + ADP + H(+) [RHEA:21644]
